EMBL GEMs Micromonospora avicenniae DSM 45758: Cofactor and Prosthetic Group Biosynthesis
Organism: Micromonospora avicenniae DSM 45758
115 reactions and 121 genes.
The model file names no subsystems; reactions are grouped by the subsystem or pathway that their identifiers have in BiGG, VMH, KEGG or MetaCyc, so a group may be only a fragment of its pathway.

reaction | equation | compartment | EC | gene rule | PMID
5'-deoxyadenosine nuclosidase | 5'-Deoxyadenosine + H2O → 5'-deoxyribose + Adenine | cytosol | - | - | -
4-amino-4-deoxychorismate synthase | Chorismate + L-Glutamine → 4-amino-4-deoxychorismate + L-Glutamate | cytosol | 2.6.1.85 | WP_084753020.1 | -
4-aminobenzoate synthase | 4-amino-4-deoxychorismate → 4-Aminobenzoate + H+ + Pyruvate | cytosol | 4.1.3.38 | WP_076466883.1 or WP_084753020.1 | -
Dihydropteroate synthase | 4-Aminobenzoate + 6-hydroxymethyl-dihydropterin pyrophosphate → Dihydropteroate + Diphosphate | cytosol | 2.5.1.15 | WP_076467124.1 or WP_076470652.1 | -
Dihydrofolate synthase | ATP + Dihydropteroate + L-Glutamate → ADP + 7,8-Dihydrofolate + H+ + Phosphate | cytosol | 6.3.2.17 | WP_076473258.1 | -
Dihydrofolate reductase | 7,8-Dihydrofolate + H+ + Nicotinamide adenine dinucleotide phosphate - reduced ⇌ Nicotinamide adenine dinucleotide phosphate + 5,6,7,8-Tetrahydrofolate | cytosol | 1.5.1.3 | WP_076470925.1 | -
1-deoxy-D-xylulose 5-phosphate synthase | Glyceraldehyde 3-phosphate + H+ + Pyruvate → CO2 + 1-deoxy-D-xylulose 5-phosphate | cytosol | 2.2.1.7 | WP_076471376.1 | -
1-deoxy-D-xylulose reductoisomerase | 1-deoxy-D-xylulose 5-phosphate + H+ + Nicotinamide adenine dinucleotide phosphate - reduced → 2-C-methyl-D-erythritol 4-phosphate + Nicotinamide adenine dinucleotide phosphate | cytosol | 1.1.1.267 | WP_076470554.1 | -
2-C-methyl-D-erythritol 4-phosphate cytidylyltransferase | 2-C-methyl-D-erythritol 4-phosphate + CTP + H+ → 4-(cytidine 5'-diphospho)-2-C-methyl-D-erythritol + Diphosphate | cytosol | 2.7.7.60 | WP_076467064.1 or WP_076470106.1 | -
4-(cytidine 5'-diphospho)-2-C-methyl-D-erythritol kinase | 4-(cytidine 5'-diphospho)-2-C-methyl-D-erythritol + ATP → 2-phospho-4-(cytidine 5'-diphospho)-2-C-methyl-D-erythritol + ADP + H+ | cytosol | 2.7.1.148 | WP_076474118.1 | -
2-C-methyl-D-erythritol 2,4-cyclodiphosphate synthase | 2-phospho-4-(cytidine 5'-diphospho)-2-C-methyl-D-erythritol → 2-C-methyl-D-erythritol 2,4-cyclodiphosphate + CMP | cytosol | 4.6.1.12 | WP_076467382.1 | -
2C-methyl-D-erythritol 2,4 cyclodiphosphate dehydratase | 2-C-methyl-D-erythritol 2,4-cyclodiphosphate + Nicotinamide adenine dinucleotide - reduced → 1-hydroxy-2-methyl-2-(E)-butenyl 4-diphosphate + H2O + Nicotinamide adenine dinucleotide | cytosol | - | WP_076470556.1 | -
1-hydroxy-2-methyl-2-(E)-butenyl 4-diphosphate reductase (dmpp) | H+ + 1-hydroxy-2-methyl-2-(E)-butenyl 4-diphosphate + Nicotinamide adenine dinucleotide - reduced → Dimethylallyl diphosphate + H2O + Nicotinamide adenine dinucleotide | cytosol | 1.17.1.2 | WP_076467714.1 or WP_076471604.1 | -
Dimethylallyltranstransferase | Dimethylallyl diphosphate + Isopentenyl diphosphate → Geranyl diphosphate + Diphosphate | cytosol | 2.5.1.1 | WP_076469157.1 or WP_076471602.1 | -
Geranyltranstransferase | Geranyl diphosphate + Isopentenyl diphosphate → Farnesyl diphosphate + Diphosphate | cytosol | 2.5.1.10 | WP_076468851.1 or WP_076469157.1 or WP_076471143.1 | -
Octaprenyl pyrophosphate synthase | Farnesyl diphosphate + 5 Isopentenyl diphosphate → All-trans-Octaprenyl diphosphate + 5 Diphosphate | cytosol | 2.5.1.90 | WP_076469157.1 | -
1,4-dihydroxy-2-naphthoate octaprenyltransferase | 1,4-Dihydroxy-2-naphthoate + H+ + All-trans-Octaprenyl diphosphate → 2-Demethylmenaquinol 8 + CO2 + Diphosphate | cytosol | 2.5.1.74 | WP_076469035.1 and WP_076469038.1 | -
S-adenosylmethione:2-demthylmenaquinole methyltransferase (menaquinone 8) | 2-Demethylmenaquinol 8 + S-Adenosyl-L-methionine → S-Adenosyl-L-homocysteine + H+ + Menaquinol 8 | cytosol | 2.1.1.163 | WP_076467717.1 | -
Isopentenyl-diphosphate D-isomerase | Isopentenyl diphosphate ⇌ Dimethylallyl diphosphate | cytosol | 5.3.3.2 | WP_076468846.1 or WP_076470600.1 | -
1-hydroxy-2-methyl-2-(E)-butenyl 4-diphosphate reductase (ipdp) | H+ + 1-hydroxy-2-methyl-2-(E)-butenyl 4-diphosphate + Nicotinamide adenine dinucleotide - reduced → H2O + Isopentenyl diphosphate + Nicotinamide adenine dinucleotide | cytosol | 1.17.1.2 | WP_076467714.1 or WP_076471604.1 | -
Thiazole phosphate synthesis | ATP + L-Cysteine + 1-deoxy-D-xylulose 5-phosphate + L-Tyrosine → 4-Methyl-5-(2-phosphoethyl)-thiazole + L-Alanine + AMP + CO2 + H+ + H2O + Diphosphate + 4-Hydroxy-benzyl alcohol | cytosol | - | WP_076466636.1 or WP_076466637.1 or WP_084752157.1 | -
Thiamine-phosphate diphosphorylase | 2-Methyl-4-amino-5-hydroxymethylpyrimidine diphosphate + 4-Methyl-5-(2-phosphoethyl)-thiazole + H+ → Diphosphate + Thiamin monophosphate | cytosol | 2.5.1.3 | WP_076466635.1 or WP_076466638.1 | -
Thiamine-phosphate kinase | ATP + Thiamin monophosphate → ADP + Thiamine diphosphate | cytosol | 2.7.4.16 | WP_076470580.1 | -
Thiamin pyrophosphatase | H2O + Thiamine diphosphate → H+ + Phosphate + Thiamin monophosphate | cytosol | 3.6.1.15 | WP_076472730.1 | -
Acidphosphatase | 2 H2O + Thiamine diphosphate → H+ + 2 Phosphate + Thiamin | cytosol | 3.1.3.2 | WP_076466779.1 | -
Thiamine kinase | ATP + Thiamin → ADP + H+ + Thiamin monophosphate | cytosol | 2.7.1.89 | - | -
Alanine transaminase | L-Alanine + Pyridoxal 5'-phosphate → Pyridoxamine 5'-phosphate + Pyruvate | cytosol | - | WP_076466535.1 or WP_076467934.1 or WP_076472246.1 or WP_076472668.1 | -
Hypothetical enyme | H2O + Pyridoxamine 5'-phosphate → Phosphate + Pyridoxamine | cytosol | 3.1.3.74 | WP_076467514.1 | -
Pyridoxamine kinase | ATP + Pyridoxamine → ADP + H+ + Pyridoxamine 5'-phosphate | cytosol | 2.7.1.35 | WP_076469991.1 | -
Pyridoxamine 5'-phosphate oxidase | H2O + O2 + Pyridoxamine 5'-phosphate → Hydrogen peroxide + Ammonium + Pyridoxal 5'-phosphate | cytosol | 1.4.3.5 | WP_076470745.1 | -
D-alanine transaminase | D-Alanine + Pyridoxal 5'-phosphate → Pyridoxamine 5'-phosphate + Pyruvate | cytosol | - | WP_076466535.1 or WP_076467934.1 or WP_076472246.1 or WP_076472668.1 | -
Pyridoxal 5-phosphate phosphatase | H2O + Pyridoxal 5'-phosphate → Phosphate + Pyridoxal | cytosol | 3.1.3.74 | WP_076467514.1 or WP_076468377.1 or WP_076468379.1 or WP_076469991.1 or WP_084753426.1 | -
Pyridoxal kinase | ATP + Pyridoxal → ADP + H+ + Pyridoxal 5'-phosphate | cytosol | 2.7.1.35 | WP_076469991.1 | -
Gamma-glutamylcysteine synthetase | ATP + L-Cysteine + L-Glutamate → ADP + Gamma-L-Glutamyl-L-cysteine + H+ + Phosphate | cytosol | 6.3.2.2 | WP_076472623.1 | -
Glutathione synthetase | ATP + Gamma-L-Glutamyl-L-cysteine + Glycine → ADP + Reduced glutathione + H+ + Phosphate | cytosol | 6.3.2.3 | - | -
Formaldehyde glutathione ligase (spontaneous) | Formaldehyde + Reduced glutathione ⇌ Hydroxymethylglutathione | cytosol | 4.4.1.22 | none (spontaneous) | -
Formaldehyde dehydrogenase | Hydroxymethylglutathione + Nicotinamide adenine dinucleotide ⇌ S-Formylglutathione + H+ + Nicotinamide adenine dinucleotide - reduced | cytosol | 1.1.1, 1.1.1.284 | WP_076469386.1 | -
S-Formylglutathione hydralase | S-Formylglutathione + H2O → Formate + Reduced glutathione + H+ | cytosol | 3.1.2.12 | WP_076472784.1 or WP_076473980.1 | -
Glutathione oxidoreductase | Oxidized glutathione + H+ + Nicotinamide adenine dinucleotide phosphate - reduced ⇌ 2 Reduced glutathione + Nicotinamide adenine dinucleotide phosphate | cytosol | 1.8.1.7 | WP_076469910.1 | -
Glutamyl-tRNA synthetase | ATP + L-Glutamate + TRNA (Glu) → AMP + L-Glutamyl-tRNA(Glu) + Diphosphate | cytosol | 6.1.1.24 | WP_076474007.1 | -
Glutamyl-tRNA reductase | L-Glutamyl-tRNA(Glu) + H+ + Nicotinamide adenine dinucleotide phosphate - reduced → L-Glutamate 1-semialdehyde + Nicotinamide adenine dinucleotide phosphate + TRNA (Glu) | cytosol | 1.2.1.70 | WP_076466775.1 | -
Glutamate-1-semialdehyde aminotransferase | L-Glutamate 1-semialdehyde ⇌ 5-Amino-4-oxopentanoate | cytosol | 5.4.3.8 | WP_076469011.1 | -
Porphobilinogen synthase | 2 5-Amino-4-oxopentanoate → H+ + 2 H2O + Porphobilinogen | cytosol | 4.2.1.24 | WP_076466772.1 | -
Hydroxymethylbilane synthase | H2O + 4 Porphobilinogen → Hydroxymethylbilane + 4 Ammonium | cytosol | 4.3.1.8 | WP_076466774.1 | -
Uroporphyrinogen-III synthase | Hydroxymethylbilane → H2O + Uroporphyrinogen III | cytosol | 4.2.1.75 | WP_076466773.1 | -
Uroporphyrinogen methyltransferase | 2 S-Adenosyl-L-methionine + Uroporphyrinogen III → 2 S-Adenosyl-L-homocysteine + Dihydrosirohydrochlorin + H+ | cytosol | 2.1.1.107 | WP_076472523.1 | -
Sirohydrochlorin dehydrogenase (NAD) | Dihydrosirohydrochlorin + Nicotinamide adenine dinucleotide → H+ + Nicotinamide adenine dinucleotide - reduced + Sirohydrochlorin | cytosol | 1.3.1.76 | WP_076472523.1 | -
Sirohydrochlorin ferrochelatase | Fe2+ + Sirohydrochlorin → 3 H+ + Siroheme | cytosol | 4.99.1.4 | WP_076472523.1 | -
SHCHD3 | Dihydrosirohydrochlorin + Nicotinamide adenine dinucleotide → H+ + Nicotinamide adenine dinucleotide - reduced + Sirohydrochlorin 2 | cytosol | - | WP_076472523.1 | -
Uroporphyrinogen decarboxylase (uroporphyrinogen III) | 4 H+ + Uroporphyrinogen III → 4 CO2 + Coproporphyrinogen III | cytosol | 4.1.1.37 | WP_076471492.1 | -
Coproporphyrinogen oxidase (O2 required) | Coproporphyrinogen III + 2 H+ + O2 → 2 CO2 + 2 H2O + Protoporphyrinogen IX | cytosol | 1.3.3.3 | WP_076469727.1 or WP_076473340.1 | -
Protoporphyrinogen oxidase (aerobic) | 1.5 O2 + Protoporphyrinogen IX → 3 H2O + Protoporphyrin | cytosol | 1.3.3.4 | WP_076471390.1 or WP_076471948.1 or WP_076473480.1 | -
Ferrochelatase | Fe2+ + Protoporphyrin → 2 H+ + Protoheme | cytosol | 4.99.1.1 | WP_076467516.1 | -
O-Phospho-4-hydroxy-L-threonine:2-oxoglutarate aminotransferase | L-Glutamate + 2-Oxo-3-hydroxy-4-phosphobutanoate ⇌ 2-Oxoglutarate + O-Phospho-4-hydroxy-L-threonine | cytosol | 2.6.1.52 | WP_076470746.1 | -
4-Hydroxy-L-threonine synthase | H2O + O-Phospho-4-hydroxy-L-threonine → 4-Hydroxy-L-threonine + Phosphate | cytosol | 4.2.3.1 | WP_076471973.1 | -
4-Hydroxy-L-threonine kinase | 4-Hydroxy-L-threonine + ATP → ADP + H+ + O-Phospho-4-hydroxy-L-threonine | cytosol | 2.7.1 | - | -
S-adenosylmethione:2-demethylmenaquinone methyltransferase | 2-Demethylmenaquinone 8 + S-Adenosyl-L-methionine → S-Adenosyl-L-homocysteine + H+ + Menaquinone 8 | cytosol | - | WP_076471062.1 or WP_084752379.1 | -
4-amino-2-methyl-5-phosphomethylpyrimidine synthetase | 5-amino-1-(5-phospho-D-ribosyl)imidazole + H2O → 4-Amino-2-methyl-5-phosphomethylpyrimidine + 2 Formate + 4 H+ | cytosol | - | WP_076467287.1 | -
Phosphomethylpyrimidine kinase | 4-Amino-2-methyl-5-phosphomethylpyrimidine + ATP → 2-Methyl-4-amino-5-hydroxymethylpyrimidine diphosphate + ADP | cytosol | 2.7.4.7 | WP_076466635.1 | -
2-Methyl-4-amino-5-hydroxymethylpyrimidine diphosphatase | 2-Methyl-4-amino-5-hydroxymethylpyrimidine diphosphate + H2O → 4-Amino-2-methyl-5-phosphomethylpyrimidine + H+ + Phosphate | cytosol | - | WP_076468377.1 or WP_076472730.1 | -
4-amino-2-methyl-5-phosphomethylpyrimidine synthetase | 5-amino-1-(5-phospho-D-ribosyl)imidazole + H2O + Nicotinamide adenine dinucleotide → 4-Amino-2-methyl-5-phosphomethylpyrimidine + 2 Formate + 3 H+ + Nicotinamide adenine dinucleotide - reduced | cytosol | - | WP_076467287.1 | -
Aspartate 1-decarboxylase | L-Aspartate + H+ → Beta-Alanine + CO2 | cytosol | 4.1.1.15 | WP_076467099.1 or WP_076473150.1 | -
Pantothenate synthase | Beta-Alanine + ATP + (R)-Pantoate → AMP + H+ + (R)-Pantothenate + Diphosphate | cytosol | 6.3.2.1 | WP_076467101.1 | -
Pantothenate kinase | ATP + (R)-Pantothenate → D-4'-Phosphopantothenate + ADP + H+ | cytosol | 2.7.1.33 | WP_076467093.1 | -
Phosphopantothenate-cysteine ligase | D-4'-Phosphopantothenate + CTP + L-Cysteine → N-((R)-4-Phosphopantothenoyl)-L-cysteine + CMP + H+ + Diphosphate | cytosol | 6.3.2.5 | WP_076468152.1 or WP_076472879.1 | -
Phosphopantothenoylcysteine decarboxylase | N-((R)-4-Phosphopantothenoyl)-L-cysteine + H+ → CO2 + Pantetheine 4'-phosphate | cytosol | 4.1.1.36 | WP_076468152.1 or WP_076472879.1 | -
Pantetheine-phosphate adenylyltransferase | ATP + H+ + Pantetheine 4'-phosphate → Dephospho-CoA + Diphosphate | cytosol | 2.7.7.3 | WP_076470487.1 or WP_084753236.1 | -
Dephospho-CoA kinase | ATP + Dephospho-CoA → ADP + Coenzyme A + H+ | cytosol | 2.7.1.24 | WP_076467711.1 | -
L-aspartate oxidase | L-Aspartate + Fumarate → H+ + Iminoaspartate + Succinate | cytosol | 1.5.99 | WP_076467095.1 | -
Quinolinate synthase | Dihydroxyacetone phosphate + Iminoaspartate → 2 H2O + Phosphate + Quinolinate | cytosol | 2.5.1.72 | WP_076468311.1 | -
Nicotinate-nucleotide diphosphorylase (carboxylating) | 2 H+ + 5-Phospho-alpha-D-ribose 1-diphosphate + Quinolinate → CO2 + Nicotinate D-ribonucleotide + Diphosphate | cytosol | 2.4.2.19 | WP_076467391.1 | -
Cobinamide adenyltransferase | ATP + Cobinamide + H+ ⇌ Adenosyl cobinamide + Inorganic triphosphate | cytosol | 2.5.1.17 | WP_076472697.1 | -
Cob(I)alamin adenosyltransferase | ATP + Cob(I)alamin + H+ ⇌ Adenosylcobalamin + Inorganic triphosphate | cytosol | 2.5.1.17 | WP_076472697.1 | -
Cobinamide adenyltransferase | ATP + Cobinamide + H2O → Adenosyl cobinamide + Phosphate + Diphosphate | cytosol | - | - | -
Cob(I)alamin adenosyltransferase | ATP + Cob(I)alamin + H2O → Adenosylcobalamin + Phosphate + Diphosphate | cytosol | 2.5.1.17 | - | -
3,4-Dihydroxy-2-butanone-4-phosphate synthase | D-Ribulose 5-phosphate → 3,4-dihydroxy-2-butanone 4-phosphate + Formate + H+ | cytosol | 4.1.99.12 | WP_076469342.1 | -
Riboflavin synthase | 4-(1-D-Ribitylamino)-5-aminouracil + 3,4-dihydroxy-2-butanone 4-phosphate → 6,7-Dimethyl-8-(1-D-ribityl)lumazine + 2 H2O + Phosphate | cytosol | 2.5.1.78 | WP_076472867.1 and WP_076472869.1 | -
Riboflavin synthase | 2 6,7-Dimethyl-8-(1-D-ribityl)lumazine → 4-(1-D-Ribitylamino)-5-aminouracil + Riboflavin | cytosol | 2.5.1.9 | WP_076472867.1 and WP_076472869.1 | -
Riboflavin kinase | ATP + Riboflavin → ADP + FMN + H+ | cytosol | 2.7.1.26 | WP_076471897.1 or WP_076473691.1 | -
FMN adenylyltransferase | ATP + FMN + H+ → Flavin adenine dinucleotide oxidized + Diphosphate | cytosol | 2.7.7.2 | WP_076473691.1 | -
FMN reductase | FMN + H+ + Nicotinamide adenine dinucleotide - reduced → Reduced FMN + Nicotinamide adenine dinucleotide | cytosol | 1.5.1.42 | WP_076471004.1 or WP_076472841.1 or WP_076473181.1 | -
FMN reductase | FMN + H+ + Nicotinamide adenine dinucleotide phosphate - reduced → Reduced FMN + Nicotinamide adenine dinucleotide phosphate | cytosol | 1.5.1.39 | WP_076472841.1 or WP_076473181.1 | -
Erythrose 4-phosphate dehydrogenase | D-Erythrose 4-phosphate + H2O + Nicotinamide adenine dinucleotide ⇌ 4-Phospho-D-erythronate + 2 H+ + Nicotinamide adenine dinucleotide - reduced | cytosol | 1.2.1.72 | - | -
Erythronate 4-phosphate (4per) dehydrogenase | 4-Phospho-D-erythronate + Nicotinamide adenine dinucleotide ⇌ H+ + Nicotinamide adenine dinucleotide - reduced + 2-Oxo-3-hydroxy-4-phosphobutanoate | cytosol | 1.1.1.290 | - | -
GDP diphosphokinase | ATP + GDP → AMP + H+ + Guanosine 3',5'-bis(diphosphate) | cytosol | 2.7.6.5 | - | -
Guanosine-3',5'-bis(diphosphate) 3'-diphosphatase | H2O + Guanosine 3',5'-bis(diphosphate) → GDP + Diphosphate | cytosol | 3.1.7.2 | WP_076471163.1 | -
GTP cyclohydrolase I | GTP + H2O → 2-Amino-4-hydroxy-6-(erythro-1,2,3-trihydroxypropyl)dihydropteridine triphosphate + Formate + H+ | cytosol | 3.5.4.16 | WP_076467140.1 or WP_076474180.1 | -
Dihydroneopterin triphosphate pyrophosphatase | 2-Amino-4-hydroxy-6-(erythro-1,2,3-trihydroxypropyl)dihydropteridine triphosphate + H2O → Dihydroneopterin monophosphate + H+ + Diphosphate | cytosol | 3.6.1.67 | WP_076466529.1 or WP_076466584.1 or WP_076466732.1 or WP_076470214.1 or WP_076470469.1 or WP_076470989.1 | -
Dihydroneopterin monophosphate dephosphorylase | Dihydroneopterin monophosphate + H2O → Dihydroneopterin + Phosphate | cytosol | 3.6.1.- | WP_076466732.1 or WP_076467209.1 or WP_076470214.1 or WP_076470989.1 | -
Dihydroneopterin aldolase reversible | Dihydroneopterin ⇌ 6-hydroxymethyl dihydropterin + Glycolaldehyde | cytosol | 4.1.2.25 | WP_076467122.1 | -
6-hydroxymethyl-dihydropterin pyrophosphokinase | 6-hydroxymethyl dihydropterin + ATP → 6-hydroxymethyl-dihydropterin pyrophosphate + AMP + H+ | cytosol | 2.7.6.3 | - | -
GTP cyclohydrolase II (25drapp) | GTP + 3 H2O → 2,5-Diamino-6-(ribosylamino)-4-(3H)-pyrimidinone 5'-phosphate + Formate + 2 H+ + Diphosphate | cytosol | 3.5.4.25 | WP_076469342.1 | -
Diaminohydroxyphosphoribosylaminopryrimidine deaminase (25drapp) | 2,5-Diamino-6-(ribosylamino)-4-(3H)-pyrimidinone 5'-phosphate + H+ + H2O → 5-Amino-6-(5'-phosphoribosylamino)uracil + Ammonium | cytosol | 3.5.4.26 | WP_076472870.1 | -
5-amino-6-(5-phosphoribosylamino)uracil reductase | 5-Amino-6-(5'-phosphoribosylamino)uracil + H+ + Nicotinamide adenine dinucleotide phosphate - reduced → 5-Amino-6-(5'-phosphoribitylamino)uracil + Nicotinamide adenine dinucleotide phosphate | cytosol | 1.1.1.193 | WP_076471414.1 or WP_076472870.1 | -
Pyrimidine phosphatase | 5-Amino-6-(5'-phosphoribitylamino)uracil + H2O → 4-(1-D-Ribitylamino)-5-aminouracil + Phosphate | cytosol | 3.1.3.- | - | -
GTP diphosphokinase | ATP + GTP → AMP + Guanosine 3'-diphosphate 5'-triphosphate + H+ | cytosol | 2.7.6.5 | WP_076472920.1 | -
Guanosine 3'-diphosphate 5'-triphosphate 3'-diphosphatase | Guanosine 3'-diphosphate 5'-triphosphate + H2O → GTP + Diphosphate | cytosol | 3.1.7.2 | WP_076471163.1 | -
Hydroxymethylpyrimidine kinase (ATP) | 4-Amino-5-hydroxymethyl-2-methylpyrimidine + ATP → 4-Amino-2-methyl-5-phosphomethylpyrimidine + ADP + H+ | cytosol | 2.7.1.49 | WP_076466635.1 or WP_076469991.1 | -
Isochorismate synthase | Chorismate ⇌ Isochorismate | cytosol | 5.4.4.2 | - | -
Isochorismatase | H2O + Isochorismate → 2,3-Dihydro-2,3-dihydroxybenzoate + Pyruvate | cytosol | 3.3.2.1 | WP_076473811.1 | -
2,3-dihydro-2,3-dihydroxybenzoate dehydrogenase | 2,3-Dihydro-2,3-dihydroxybenzoate + Nicotinamide adenine dinucleotide ⇌ 2,3-Dihydroxybenzoate + H+ + Nicotinamide adenine dinucleotide - reduced | cytosol | 1.3.1.28 | WP_076470019.1 or WP_076471730.1 | -
2,3-dihydroxybenzoate adenylate synthase | 2,3-Dihydroxybenzoate + ATP → (2,3-Dihydroxybenzoyl)adenylate + Diphosphate | cytosol | 2.7.7.58 | - | -
Enterochelin synthase | 3 (2,3-Dihydroxybenzoyl)adenylate + 3 L-seryl-AMP → 6 AMP + Enterochelin + 9 H+ | cytosol | - | WP_076470598.1 or WP_076471830.1 | -
3-methyl-2-oxobutanoate hydroxymethyltransferase | 3-Methyl-2-oxobutanoate + H2O + 5,10-Methylenetetrahydrofolate → 2-Dehydropantoate + 5,6,7,8-Tetrahydrofolate | cytosol | 2.1.2.11 | WP_076468123.1 | -
2-dehydropantoate 2-reductase | 2-Dehydropantoate + H+ + Nicotinamide adenine dinucleotide phosphate - reduced → Nicotinamide adenine dinucleotide phosphate + (R)-Pantoate | cytosol | 1.1.1.169 | WP_076470441.1 or WP_076471267.1 | -
NAD diphosphatase | H2O + Nicotinamide adenine dinucleotide → AMP + 2 H+ + NMN | cytosol | 3.6.1.9 | WP_076466499.1 or WP_076470425.1 or WP_076474111.1 | -
NMN nucleosidase | H2O + NMN → H+ + Nicotinamide + Alpha-D-Ribose 5-phosphate | cytosol | 3.2.2.14 | - | -
Nicotinamidase | H2O + Nicotinamide → Nicotinate + Ammonium | cytosol | 3.5.1.19 | WP_076469354.1 or WP_076470341.1 | -
NAD kinase | ATP + Nicotinamide adenine dinucleotide → ADP + H+ + Nicotinamide adenine dinucleotide phosphate | cytosol | 2.7.1.23 | WP_076470134.1 or WP_076473017.1 | -
NAD synthase (nh3) | ATP + Deamino-NAD+ + Ammonium → AMP + H+ + Nicotinamide adenine dinucleotide + Diphosphate | cytosol | 6.3.1.5 | WP_076468121.1 or WP_084752233.1 | -
Ribosylnicotinamide kinase | ATP + N Ribosylnicotinamide C11H15N2O5 → ADP + H+ + NMN | cytosol | 2.7.1.22 | WP_076471037.1 | -
(L-seryl)adenylate synthase | ATP + H+ + L-Serine ⇌ Diphosphate + L-seryl-AMP | cytosol | - | WP_076473002.1 or WP_084752853.1 | -
Pyridoxine 5'-phosphate oxidase | O2 + Pyridoxine 5'-phosphate → Hydrogen peroxide + Pyridoxal 5'-phosphate | cytosol | 1.4.3.5 | WP_076470745.1 | -
Pyridoxine 5-phosphate phosphatase | H2O + Pyridoxine 5'-phosphate → Phosphate + Pyridoxine | cytosol | 3.1.3.74 | WP_076467514.1 or WP_076468379.1 or WP_076469991.1 | -
Pyridoxine kinase | ATP + Pyridoxine → ADP + H+ + Pyridoxine 5'-phosphate | cytosol | 2.7.1.35 | WP_076469991.1 | -